Pathway: Phosphotransferase system (PTS) - Streptomyces flavofungini
KEGG pathway sfp02060
Organism: Streptomyces flavofungini (Prokaryotes > Bacteria > Actinomycetota > Streptomyces)
Derived from the reference map by orthology, which does not show that the pathway is active here.
Class: Environmental Information Processing > Membrane transport

Interactions and regulation (reference wiring, genes placed by orthology)
ptsP activates QUY26_09205 [ptsH] by phosphorylation.
QUY26_09205 [ptsH] activates QUY26_34265 [crr], QUY26_24830 [nagE]/QUY26_24835 [nagE], the complex of QUY26_35730 [ulaA] + QUY26_35725 [ulaC] and QUY26_24090 [manP] by phosphorylation.
QUY26_34265 [crr] is linked to D-Glucose 6-phosphate (relation type not given).
QUY26_24830 [nagE]/QUY26_24835 [nagE] is linked to N-Acetyl-D-glucosamine 6-phosphate (relation type not given).
QUY26_34265 [crr] is linked to Maltose 6'-phosphate/D-Glucose 6-phosphate (relation type not given).
QUY26_34265 [crr] is linked to Arbutin 6-phosphate/Salicin 6-phosphate/6-Phospho-beta-D-glucosyl-(1,4)-D-glucose (relation type not given).
QUY26_34265 [crr] is linked to N-Acetylmuramic acid 6-phosphate (relation type not given).
QUY26_34265 [crr] is linked to alpha,alpha'-Trehalose 6-phosphate (relation type not given).
QUY26_24090 [manP] activates D-Mannose 6-phosphate by phosphorylation.
The complex of QUY26_35730 [ulaA] + QUY26_35725 [ulaC] is linked to L-Ascorbate 6-phosphate (relation type not given).
QUY26_09205 [ptsH] activates QUY26_23075 [fruA] by phosphorylation.
D-Glucose is linked to QUY26_34265 [crr] (relation type not given).
pfkB is linked to beta-D-Fructose 1,6-bisphosphate (relation type not given).
N-Acetyl-D-glucosamine is linked to QUY26_24830 [nagE]/QUY26_24835 [nagE] (relation type not given).
Maltose/D-Glucose is linked to QUY26_34265 [crr] (relation type not given).
Arbutin/Salicin/Cellobiose is linked to QUY26_34265 [crr] (relation type not given).
alpha,alpha-Trehalose is linked to QUY26_34265 [crr] (relation type not given).
N-Acetylmuramate is linked to QUY26_34265 [crr] (relation type not given).
D-Mannose activates QUY26_24090 [manP] by phosphorylation.
Ascorbate is linked to the complex of QUY26_35730 [ulaA] + QUY26_35725 [ulaC] (relation type not given).

Genes
ptsP (QUY26_34260): phosphoenolpyruvate--protein phosphotransferase [K08483; EC 2.7.3.9]
QUY26_09205: HPr family phosphocarrier protein [K02784]
QUY26_34265: PTS glucose transporter subunit IIA [K02777; EC 2.7.1.-]
QUY26_24830: PTS transporter subunit EIIC [K02804; EC 2.7.1.193]
QUY26_24835: PTS transporter subunit EIIC [K02804; EC 2.7.1.193]
QUY26_24090: fructose-specific PTS transporter subunit EIIC [K25814; EC 2.7.1.191]
QUY26_35725: PTS sugar transporter subunit IIA [K02821; EC 2.7.1.194]
QUY26_35730: PTS ascorbate transporter subunit IIC [K03475]
QUY26_23075: fructose-specific PTS transporter subunit EIIC [K02770; EC 2.7.1.202]
pfkB (QUY26_23070): 1-phosphofructokinase [K00882; EC 2.7.1.56]
